Peptidoglycan biosynthesis in Candidatus Pantoea deserta

Class: Cell wall biogenesis. Proteins placed by automatic annotation (unreviewed entries).

Member: D-alanine--D-alanine ligase (EC 6.3.2.4). Genes: ddl (BBB56_13585, A0A3N4NSM1), ddl (BBB56_00520, A0A3N4P6R5)
  2 D-alanine + ATP = D-alanyl-D-alanine + ADP + phosphate + H(+) [RHEA:11224]
Member: UDP-N-acetylmuramate dehydrogenase (EC 1.3.1.98). Genes: murB (BBB56_23220, A0A3N4N5X8)
  UDP-N-acetyl-alpha-D-muramate + NADP(+) = UDP-N-acetyl-3-O-(1-carboxyvinyl)-alpha-D-glucosamine + NADPH + H(+) [RHEA:12248]
Member: glutamate racemase (EC 5.1.1.3). Genes: murI (BBB56_17670, A0A3N4P1E5)
  L-glutamate = D-glutamate [RHEA:12813]
Member: UDP-N-acetylmuramoyl-L-alanine--D-glutamate ligase (EC 6.3.2.9). Genes: murD (BBB56_00540, A0A3N4PIW7)
  UDP-N-acetyl-alpha-D-muramoyl-L-alanine + D-glutamate + ATP = UDP-N-acetyl-alpha-D-muramoyl-L-alanyl-D-glutamate + ADP + phosphate + H(+) [RHEA:16429]
Member: UDP-N-acetylglucosamine 1-carboxyvinyltransferase (EC 2.5.1.7). Genes: murA (BBB56_01575, A0A3N4PIA7)
  phosphoenolpyruvate + UDP-N-acetyl-alpha-D-glucosamine = UDP-N-acetyl-3-O-(1-carboxyvinyl)-alpha-D-glucosamine + phosphate [RHEA:18681]
Member: UDP-N-acetylmuramate--L-alanine ligase (EC 6.3.2.8). Genes: murC (BBB56_00525, A0A3N4PXX1)
  UDP-N-acetyl-alpha-D-muramate + L-alanine + ATP = UDP-N-acetyl-alpha-D-muramoyl-L-alanine + ADP + phosphate + H(+) [RHEA:23372]
Member: UDP-N-acetylmuramoyl-L-alanyl-D-glutamate--2,6-diaminopimelate ligase (EC 6.3.2.13). Genes: murE (BBB56_00555, A0A3N4PKW6)
  UDP-N-acetyl-alpha-D-muramoyl-L-alanyl-D-glutamate + meso-2,6-diaminopimelate + ATP = UDP-N-acetyl-alpha-D-muramoyl-L-alanyl-gamma-D-glutamyl-meso-2,6-diaminopimelate + ADP + phosphate + H(+) [RHEA:23676]
Member: peptidoglycan glycosyltransferase (EC 2.4.99.28). Genes: BBB56_09025 (A0A3N4NYG4), BBB56_08350 (A0A3N4P221), ftsW (BBB56_00535, A0A3N4P7U8), mtgA (BBB56_01665, A0A3N4PB12), rodA (BBB56_04235, A0A3N4PBV4), BBB56_00240 (A0A3N4PD12)
  [GlcNAc-(1->4)-Mur2Ac(oyl-L-Ala-gamma-D-Glu-L-Lys-D-Ala-D-Ala)](n)-di-trans,octa-cis-undecaprenyl diphosphate + beta-D-GlcNAc-(1->4)-Mur2Ac(oyl-L-Ala-gamma-D-Glu-L-Lys-D-Ala-D-Ala)-di-trans,octa-cis-undecaprenyl diphosphate = [GlcNAc-(1->4)-Mur2Ac(oyl-L-Ala-gamma-D-Glu-L-Lys-D-Ala-D-Ala)](n+1)-di-trans,octa-cis-undecaprenyl diphosphate + di-trans,octa-cis-undecaprenyl diphosphate + H(+) [RHEA:23708]
Member: UDP-N-acetylmuramoyl-tripeptide--D-alanyl-D-alanine ligase (EC 6.3.2.10). Genes: murF (BBB56_00550, A0A3N4PD79)
  D-alanyl-D-alanine + UDP-N-acetyl-alpha-D-muramoyl-L-alanyl-gamma-D-glutamyl-meso-2,6-diaminopimelate + ATP = UDP-N-acetyl-alpha-D-muramoyl-L-alanyl-gamma-D-glutamyl-meso-2,6-diaminopimeloyl-D-alanyl-D-alanine + ADP + phosphate + H(+) [RHEA:28374]
Member: phospho-N-acetylmuramoyl-pentapeptide-transferase (EC 2.7.8.13). Genes: mraY (BBB56_00545, A0A3N4PAE5)
  UDP-N-acetyl-alpha-D-muramoyl-L-alanyl-gamma-D-glutamyl-meso-2,6-diaminopimeloyl-D-alanyl-D-alanine + di-trans,octa-cis-undecaprenyl phosphate = di-trans,octa-cis-undecaprenyl diphospho-N-acetyl-alpha-D-muramoyl-L-alanyl-D-glutamyl-meso-2,6-diaminopimeloyl-D-alanyl-D-alanine + UMP [RHEA:28386]
Member: undecaprenyldiphospho-muramoylpentapeptide beta-N-acetylglucosaminyltransferase (EC 2.4.1.227). Genes: murG (BBB56_00530, A0A3N4P850)
  di-trans,octa-cis-undecaprenyl diphospho-N-acetyl-alpha-D-muramoyl-L-alanyl-D-glutamyl-meso-2,6-diaminopimeloyl-D-alanyl-D-alanine + UDP-N-acetyl-alpha-D-glucosamine = di-trans,octa-cis-undecaprenyl diphospho-[N-acetyl-alpha-D-glucosaminyl-(1->4)]-N-acetyl-alpha-D-muramoyl-L-alanyl-D-glutamyl-meso-2,6-diaminopimeloyl-D-alanyl-D-alanine + UDP + H(+) [RHEA:31227]
Other members. Genes: BBB56_20975 (A0A3N4NDE6), BBB56_18365 (A0A3N4NJC8), mrdA (BBB56_14105, A0A3N4NSH8), murJ (BBB56_16405, A0A3N4NV03), BBB56_15250 (A0A3N4NVM6), ftsI (BBB56_14635, A0A3N4P1U4), BBB56_02825 (A0A3N4P583), dacD (BBB56_05265, A0A3N4P677), BBB56_04225 (A0A3N4P8L2), ftsI (BBB56_00560, A0A3N4PHU0), mrdA (BBB56_04240, A0A3N4PIW5), BBB56_04860 (A0A3N4PJ78)
